Two-component system - Arthrobacter sulfonylureivorans
KEGG pathway asuf02020
Organism: Arthrobacter sulfonylureivorans (Prokaryotes > Bacteria > Actinomycetota > Arthrobacter)
Projected from a reference pathway through KEGG orthologs, so not all of it need apply to this organism.
Class: Environmental Information Processing > Signal transduction

Two-component signal transduction systems enable bacteria to sense, respond, and adapt to changes in their environment or in their intracellular state. Each two-component system consists of a sensor protein-histidine kinase (HK) and a response regulator (RR). In the prototypical two-component pathway, the sensor HK phosphorylates its own conserved His residue in response to a signal(s) in the environment. Subsequently, the phosphoryl group of HK is transferred onto a specific Asp residue on the RR. The activated RR can then effect changes in cellular physiology, often by regulating gene expression. Two-component pathways thus often enable cells to sense and respond to stimuli by inducing changes in transcription.

Interactions and regulation (reference wiring, genes placed by orthology):
* Orthophosphate is linked to MNQ99_13390 [phoR] (relation type not given).
* Orthophosphate is linked to MNQ99_16085 [senX3] (relation type not given).
* MNQ99_16085 [senX3] activates MNQ99_16080 [regX3] by phosphorylation.
* MNQ99_16080 [regX3] induces expression of pstS and MNQ99_16085 [senX3].
* Potassium cation activates MNQ99_07355 [kdpD]/MNQ99_10715 [kdpD].
* MNQ99_07355 [kdpD]/MNQ99_10715 [kdpD] activates MNQ99_07360 [kdpE]/MNQ99_10720 [kdpE] by phosphorylation.
* MNQ99_07360 [kdpE]/MNQ99_10720 [kdpE] induces expression of kdpA, kdpB and MNQ99_07350 [kdpC].
* mtrB activates mtrA by phosphorylation.
* mtrA induces expression of dnaA.

Genes:
* MNQ99_13390: HAMP domain-containing histidine kinase [K07636; EC 2.7.13.3]
* MNQ99_16085: ATP-binding protein [K07768; EC 2.7.13.3]
* MNQ99_16080: response regulator transcription factor [K07776]
* pstS (MNQ99_00450): phosphate ABC transporter substrate-binding protein PstS [K02040]
* pstS (MNQ99_00775): phosphate ABC transporter substrate-binding protein PstS [K02040]
* MNQ99_05420: flagellin [K02406]
* MNQ99_05415: sigma-70 family RNA polymerase sigma factor [K02405]
* MNQ99_05510: MotA/TolQ/ExbB proton channel family protein [K02556]
* MNQ99_07355: DUF4118 domain-containing protein [K07646; EC 2.7.13.3]
* MNQ99_10715: DUF4118 domain-containing protein [K07646; EC 2.7.13.3]
* MNQ99_07360: response regulator [K07667]
* MNQ99_10720: response regulator [K07667]
* kdpA (MNQ99_07340): potassium-transporting ATPase subunit KdpA [K01546]
* kdpB (MNQ99_07345): potassium-transporting ATPase subunit KdpB [K01547; EC 7.2.2.6]
* MNQ99_07350: potassium-transporting ATPase subunit C [K01548]
* MNQ99_02690: tripartite tricarboxylate transporter permease [K07793]
* MNQ99_12740: tripartite tricarboxylate transporter permease [K07793]
* MNQ99_12745: tripartite tricarboxylate transporter TctB family protein [K07794]
* MNQ99_02685: tripartite tricarboxylate transporter TctB family protein [K07794]
* MNQ99_12750: tripartite tricarboxylate transporter substrate binding protein [K07795]
* MNQ99_02680: tripartite tricarboxylate transporter substrate binding protein [K07795]
* MNQ99_10920: COX15/CtaA family protein [K02259; EC 1.17.99.9]
* MNQ99_06735: trypsin-like peptidase domain-containing protein [K08372; EC 3.4.21.-]
* mtrB (MNQ99_06855): MtrAB system histidine kinase MtrB [K07654; EC 2.7.13.3]
* mtrA (MNQ99_06850): MtrAB system response regulator MtrA [K07670]
* dnaA (MNQ99_00975): chromosomal replication initiator protein DnaA [K02313]
* MNQ99_07425: metal ABC transporter substrate-binding protein [K11601]
* MNQ99_07420: metal ABC transporter ATP-binding protein [K11603; EC 7.2.2.5]
* MNQ99_07415: metal ABC transporter permease [K11602]
* MNQ99_05595: M15 family metallopeptidase [K07260; EC 3.4.17.14]
* MNQ99_01990: aldolase/citrate lyase family protein [K01644; EC 4.1.3.34]
* MNQ99_12765: aldolase/citrate lyase family protein [K01644; EC 4.1.3.34]
* MNQ99_00895: NADP-dependent malic enzyme [K00027; EC 1.1.1.38]
* MNQ99_05080: nitrate reductase subunit alpha [K00370; EC 1.7.5.1, 1.7.99.-]
* narH (MNQ99_05085): nitrate reductase subunit beta [K00371; EC 1.7.5.1, 1.7.99.-]
* narI (MNQ99_05095): respiratory nitrate reductase subunit gamma [K00374; EC 1.7.5.1, 1.7.99.-]
* narJ (MNQ99_05090): nitrate reductase molybdenum cofactor assembly chaperone [K00373]
* MNQ99_05565: carbon storage regulator [K03563]
* MNQ99_04175: TadA family conjugal transfer-associated ATPase [K02283; EC 7.4.2.8]
* MNQ99_04180: type II secretion system F family protein [K12510]
* MNQ99_07070: type II secretion system F family protein [K12510]
* MNQ99_08685: P-II family nitrogen regulator [K04751]
* glnA (MNQ99_11875): type I glutamate--ammonia ligase [K01915; EC 6.3.1.2]
* MNQ99_11895: glutamine synthetase family protein [K01915; EC 6.3.1.2]
* MNQ99_14715: glutamine synthetase family protein [K01915; EC 6.3.1.2]
* MNQ99_03555: TIGR00366 family protein [K02106]
* MNQ99_02580: acetyl-CoA acetyltransferase [K00626; EC 2.3.1.9]
* MNQ99_05125: acetyl-CoA C-acetyltransferase [K00626; EC 2.3.1.9]
* MNQ99_10685: acetyl-CoA C-acetyltransferase [K00626; EC 2.3.1.9]
* MNQ99_17260: acetyl-CoA C-acetyltransferase [K00626; EC 2.3.1.9]
* MNQ99_17640: acetyl-CoA C-acyltransferase [K00626; EC 2.3.1.9]
* MNQ99_06230: hydrogenase expression protein HypE [K06282; EC 1.12.99.6]
* MNQ99_06235: nickel-dependent hydrogenase large subunit [K06281; EC 1.12.99.6]
* MNQ99_11180: acyl-protein synthetase [K06046; EC 6.2.1.19]
* MNQ99_04125: Crp/Fnr family transcriptional regulator [K10914]
* MNQ99_05835: Crp/Fnr family transcriptional regulator [K10914]
* glsA (MNQ99_15260): glutaminase A [K01425; EC 3.5.1.2]
* MNQ99_11765: cytochrome ubiquinol oxidase subunit I [K00425; EC 7.1.1.7]
* MNQ99_06180: cytochrome d ubiquinol oxidase subunit II [K00426; EC 7.1.1.7]
* cydB (MNQ99_11760): cytochrome d ubiquinol oxidase subunit II [K00426; EC 7.1.1.7]
* MNQ99_03905: low molecular weight phosphotyrosine protein phosphatase [K25307; EC 3.1.3.48]
* MNQ99_18140: low molecular weight phosphatase family protein [K25307; EC 3.1.3.48]
* wecB (MNQ99_08505): UDP-N-acetylglucosamine 2-epimerase (non-hydrolyzing) [K01791; EC 5.1.3.14]
* wecC (MNQ99_08500): UDP-N-acetyl-D-mannosamine dehydrogenase [K02472; EC 1.1.1.336]
